Organism: Halobacillus aidingensis. Proteins placed by automatic annotation (unreviewed entries).

Sub-pathway: CTP from cytidine
Step 1 of 3: uridine/cytidine kinase (EC 2.7.1.48). Genes: udk (SAMN05421677_1103, A0A1H0NZ07)
  uridine + ATP = UMP + ADP + H(+) [RHEA:16825]
  cytidine + ATP = CMP + ADP + H(+) [RHEA:24674]

Pathway: CTP biosynthesis via salvage pathway (pyrimidine metabolism) in Halobacillus aidingensis.
